Pathway: Ribosome - Azospirillum thermophilum
KEGG pathway azz03010
Organism: Azospirillum thermophilum (Prokaryotes > Bacteria > Alphaproteobacteria > Azospirillum)
Derived from the reference map by orthology, which does not show that the pathway is active here.
Class: Genetic Information Processing > Translation

Genes
- DEW08_00745: 16S ribosomal RNA [K01977]
- DEW08_02925: 16S ribosomal RNA [K01977]
- DEW08_08270: 16S ribosomal RNA [K01977]
- DEW08_09405: 16S ribosomal RNA [K01977]
- DEW08_22655: 16S ribosomal RNA [K01977]
- DEW08_24070: 16S ribosomal RNA [K01977]
- DEW08_27060: 16S ribosomal RNA [K01977]
- DEW08_00760: 23S ribosomal RNA [K01980]
- DEW08_02940: 23S ribosomal RNA [K01980]
- DEW08_08285: 23S ribosomal RNA [K01980]
- DEW08_09420: 23S ribosomal RNA [K01980]
- DEW08_22650: 23S ribosomal RNA [K01980]
- DEW08_24085: 23S ribosomal RNA [K01980]
- DEW08_27045: 23S ribosomal RNA [K01980]
- rrf (DEW08_00765): 5S ribosomal RNA [K01985]
- rrf (DEW08_02945): 5S ribosomal RNA [K01985]
- rrf (DEW08_08290): 5S ribosomal RNA [K01985]
- rrf (DEW08_09425): 5S ribosomal RNA [K01985]
- rrf (DEW08_24090): 5S ribosomal RNA [K01985]
- rrf (DEW08_27040): 5S ribosomal RNA [K01985]
- DEW08_17170: 30S ribosomal protein S1 [K02945]
- rpsB (DEW08_05960): 30S ribosomal protein S2 [K02967]
- DEW08_10425: 30S ribosomal protein S3 [K02982]
- DEW08_15135: 30S ribosomal protein S4 [K02986]
- DEW08_10480: 30S ribosomal protein S5 [K02988]
- DEW08_13790: 30S ribosomal protein S6 [K02990]
- DEW08_10375: 30S ribosomal protein S7 [K02992]
- DEW08_10465: 30S ribosomal protein S8 [K02994]
- DEW08_14255: 30S ribosomal protein S9 [K02996]
- DEW08_10390: 30S ribosomal protein S10 [K02946]
- DEW08_28915: 30S ribosomal protein S11 [K02948]
- DEW08_10370: 30S ribosomal protein S12 [K02950]
- DEW08_28920: 30S ribosomal protein S13 [K02952]
- DEW08_10460: 30S ribosomal protein S14 [K02954]
- DEW08_07675: 30S ribosomal protein S15 [K02956]
- DEW08_08905: 30S ribosomal protein S16 [K02959]
- DEW08_10440: 30S ribosomal protein S17 [K02961]
- rpsR (DEW08_13795): 30S ribosomal protein S18 [K02963]
- DEW08_10415: 30S ribosomal protein S19 [K02965]
- DEW08_06070: 30S ribosomal protein S20 [K02968]
- rpsU (DEW08_12530): 30S ribosomal protein S21 [K02970]
- DEW08_10345: 50S ribosomal protein L1 [K02863]
- DEW08_10410: 50S ribosomal protein L2 [K02886]
- DEW08_10395: 50S ribosomal protein L3 [K02906]
- DEW08_10400: 50S ribosomal protein L4 [K02926]
- DEW08_10455: 50S ribosomal protein L5 [K02931]
- DEW08_10470: 50S ribosomal protein L6 [K02933]
- DEW08_13805: 50S ribosomal protein L9 [K02939]
- DEW08_10350: 50S ribosomal protein L10 [K02864]
- rplK (DEW08_10340): 50S ribosomal protein L11 [K02867]
- DEW08_10355: 50S ribosomal protein L7/L12 [K02935]
- DEW08_14260: 50S ribosomal protein L13 [K02871]
- DEW08_10445: 50S ribosomal protein L14 [K02874]
- DEW08_10490: 50S ribosomal protein L15 [K02876]
- DEW08_10430: 50S ribosomal protein L16 [K02878]
- DEW08_28905: 50S ribosomal protein L17 [K02879]
- DEW08_10475: 50S ribosomal protein L18 [K02881]
- DEW08_08920: 50S ribosomal protein L19 [K02884]
- DEW08_17970: 50S ribosomal protein L20 [K02887]
- rplU (DEW08_15245): 50S ribosomal protein L21 [K02888]
- DEW08_10420: 50S ribosomal protein L22 [K02890]
- DEW08_03510: 50S ribosomal protein L23 [K02892]
- DEW08_10405: 50S ribosomal protein L23 [K02892]
- DEW08_10450: 50S ribosomal protein L24 [K02895]
- DEW08_10975: 50S ribosomal protein L25 [K02897]
- DEW08_15250: 50S ribosomal protein L27 [K02899]
- DEW08_08155: 50S ribosomal protein L28 [K02902]
- DEW08_10435: 50S ribosomal protein L29 [K02904]
- DEW08_10485: 50S ribosomal protein L30 [K02907]
- rpmE (DEW08_10565): 50S ribosomal protein L31 [K02909]
- DEW08_12060: 50S ribosomal protein L32 [K02911]
- rpmG (DEW08_14615): 50S ribosomal protein L33 [K02913]
- DEW08_08925: 50S ribosomal protein L34 [K02914]
- DEW08_17965: 50S ribosomal protein L35 [K02916]
- DEW08_09640: 50S ribosomal protein L36 [K02919]
